Organism: Elaeis guineensis
Source: MapMan bin assignment (PLAZA 5.0)

Regulatory protein (2):
p5.00_sc00030_p0118 p5.00_sc00032_p0018

MapMan bin: Cell wall organisation > cellulose > cellulose synthase complex (CSC) > CSC assembly
Identifier: 21.1.1.2
Parent bin: Cell wall organisation > cellulose > cellulose synthase complex (CSC)
Child terms with annotated genes: Cell wall organisation > cellulose > cellulose synthase complex (CSC) > CSC assembly > regulatory protein (STELLO) (2)
